Organism: Glycine max
Source: MapMan bin assignment (MapMan store resource 533)

Genes assigned to this bin (4):
LOC100782376 glyma.02g191000 LOC100813383 glyma.11g162800

MapMan bin: RNA processing > RNA modification > tRNA maturation > KEOPS/EKC threonylcarbamoyl-AMP synthase complex > component BUD32
Identifier: 16.2.4.2.2
Parent bin: RNA processing > RNA modification > tRNA maturation > KEOPS/EKC threonylcarbamoyl-AMP synthase complex
